Organism: Paenibacillus yonginensis. Proteins placed by automatic annotation (unreviewed entries).

Member: purine-nucleoside phosphorylase (EC 2.4.2.1). Genes: AWM70_10110 (A0A1B1N0G8)
  a purine 2'-deoxy-D-ribonucleoside + phosphate = a purine nucleobase + 2-deoxy-alpha-D-ribose 1-phosphate [RHEA:36431]

Pathway: purine nucleoside salvage (purine metabolism) in Paenibacillus yonginensis.
